Peptidoglycan recycling in Hyphomicrobium denitrificans 1NES1

Class: Cell wall biogenesis. Proteins placed by automatic annotation (unreviewed entries).

Member: anhydro-N-acetylmuramic acid kinase (EC 2.7.1.170). Genes: anmK (HYPDE_35373, N0BE11)
  1,6-anhydro-N-acetyl-beta-muramate + ATP + H2O = N-acetyl-D-muramate 6-phosphate + ADP + H(+) [RHEA:24952]
